Molybdopterin biosynthesis in Sphingomonas prati

Class: Cofactor biosynthesis. Proteins placed by automatic annotation (unreviewed entries).

Member: molybdopterin synthase (EC 2.8.1.12). Genes: FHS99_002605 (A0A7W9BU06)
  2 [molybdopterin-synthase sulfur-carrier protein]-C-terminal-Gly-aminoethanethioate + cyclic pyranopterin phosphate + H2O = molybdopterin + 2 [molybdopterin-synthase sulfur-carrier protein]-C-terminal Gly-Gly + 2 H(+) [RHEA:26333]
Member: molybdopterin molybdotransferase (EC 2.10.1.1). Genes: FHS99_002494 (A0A7W9BTT4)
  adenylyl-molybdopterin + molybdate = Mo-molybdopterin + AMP + H(+) [RHEA:35047]
Member: GTP 3',8-cyclase (EC 4.1.99.22). Genes: moaA (FHS99_001983, A0A7W9F1N5)
  GTP + AH2 + S-adenosyl-L-methionine = (8S)-3',8-cyclo-7,8-dihydroguanosine 5'-triphosphate + 5'-deoxyadenosine + L-methionine + A + H(+) [RHEA:49576]
Member: cyclic pyranopterin monophosphate synthase (EC 4.6.1.17). Genes: moaC (FHS99_002493, A0A7W9F3X5)
  (8S)-3',8-cyclo-7,8-dihydroguanosine 5'-triphosphate = cyclic pyranopterin phosphate + diphosphate [RHEA:49580]
Other members. Genes: FHS99_002134 (A0A7W9F3A6)
